GDP-alpha-D-mannose biosynthesis in Glaucomycena venus

Class: Nucleotide-sugar biosynthesis. Proteins placed by automatic annotation (unreviewed entries).

Sub-pathway: alpha-D-mannose 1-phosphate from D-fructose 6-phosphate
Step 1 of 2: mannose-6-phosphate isomerase (EC 5.3.1.8). Genes: MVEN_01031200 (A0A8H7D2F5)
  D-mannose 6-phosphate = D-fructose 6-phosphate [RHEA:12356]
Step 2 of 2: phosphomannomutase (EC 5.4.2.8). Genes: MVEN_01021300 (A0A8H6YEI7), MVEN_00757000 (A0A8H6YKJ2)
  alpha-D-mannose 1-phosphate = D-mannose 6-phosphate [RHEA:11140]
